Pathway: Mismatch repair - Endosymbiont of unidentified scaly snail isolate Monju
KEGG pathway enm03430
Organism: Endosymbiont of unidentified scaly snail isolate Monju (Prokaryotes > Bacteria > other Gammaproteobacteria > unclassified Gammaproteobacteria)
Projected from a reference pathway through KEGG orthologs, so not all of it need apply to this organism.
Class: Genetic Information Processing > Replication and repair

DNA mismatch repair (MMR) is a highly conserved biological pathway that plays a key role in maintaining genomic stability. MMR corrects DNA mismatches generated during DNA replication, thereby preventing mutations from becoming permanent in dividing cells. MMR also suppresses homologous recombination and was recently shown to play a role in DNA damage signaling. Defects in MMR are associated with genome-wide instability, predisposition to certain types of cancer including HNPCC, resistance to certain chemotherapeutic agents, and abnormalities in meiosis and sterility in mammalian systems. The Escherichia coli MMR pathway has been extensively studied and is well characterized. In E. coli, the mismatch-activated MutS-MutL-ATP complex licenses MutH to incise the nearest unmethylated GATC sequence. UvrD and an exonuclease generate a gap. This gap is filled by pol III and DNA ligase. The GATC sites are then methylated by Dam. Several human MMR proteins have been identified based on their homology to E. coli MMR proteins. These include human homologs of MutS and MutL. Although E. coli MutS and MutL proteins are homodimers, human MutS and MutL homologs are heterodimers. The role of hemimethylated dGATC sites as a signal for strand discrimination is not conserved from E. coli to human. Human MMR is presumed to be nick-directed in vivo, and is thought to discriminate daughter and template strands using a strand-specific nick.

Genes
- mutS (EBS_1463): DNA mismatch repair protein MutS [K03555]
- mutL (EBS_0850): DNA mismatch repair protein MutL [K03572]
- uvrD (EBS_2369): DNA helicase II/ATP-dependent DNA helicase PcrA [K03657; EC 5.6.2.4]
- sbcB (EBS_1844): exodeoxyribonuclease I [K01141; EC 3.1.11.1]
- xseB (EBS_0779): exodeoxyribonuclease VII small subunit [K03602; EC 3.1.11.6]
- recJ (EBS_1275): single-stranded-DNA-specific exonuclease [K07462; EC 3.1.-.-]
- ssb (EBS_0225): single-strand DNA-binding protein [K03111]
- EBS_1604: DNA polymerase III subunit alpha [K02337; EC 2.7.7.7]
- dnaN (EBS_0002): DNA polymerase III subunit beta [K02338; EC 2.7.7.7]
- dnaX (EBS_0701): DNA polymerase III subunit gamma/tau [K02343; EC 2.7.7.7]
- holA (EBS_2255): DNA polymerase III subunit delta [K02340; EC 2.7.7.7]
- holB (EBS_1193): DNA polymerase III subunit delta' [K02341; EC 2.7.7.7]
- dnaQ (EBS_1348): DNA polymerase III subunit epsilon [K02342; EC 2.7.7.7]
- holC (EBS_1478): DNA polymerase III subunit chi [K02339; EC 2.7.7.7]
- ligA (EBS_1589): DNA ligase (NAD+) [K01972; EC 6.5.1.2]
